MapMan bin: Vesicle trafficking > ER export trafficking > vesicle tethering > TRAPP-I tethering complex > component TRAPPC3/BET3
Species: Ceratophyllum demersum
Database: MapMan bin assignment (PLAZA 5.0)
Identifier: 22.1.3.1.3
Parent bin: Vesicle trafficking > ER export trafficking > vesicle tethering > TRAPP-I tethering complex

Genes assigned to this bin (2):
- CDE05G2537
- CDE02G0163
